# Nucleotide excision repair - Saliniradius amylolyticus
KEGG pathway salh03420
Organism: Saliniradius amylolyticus (Prokaryotes > Bacteria > other Gammaproteobacteria > Saliniradius)
Genes are placed on KEGG's reference pathway by orthology. The organism may not use every step.
Class: Genetic Information Processing > Replication and repair

Nucleotide excision repair (NER) is a mechanism to recognize and repair bulky DNA damage caused by compounds, environmental carcinogens, and exposure to UV-light. In humans hereditary defects in the NER pathway are linked to at least three diseases: xeroderma pigmentosum (XP), Cockayne syndrome (CS), and trichothiodystrophy (TTD). The repair of damaged DNA involves at least 30 polypeptides within two different sub-pathways of NER known as transcription-coupled repair (TCR-NER) and global genome repair (GGR-NER). TCR refers to the expedited repair of lesions located in the actively transcribed strand of genes by RNA polymerase II (RNAP II). In GGR-NER the first step of damage recognition involves XPC-hHR23B complex together with XPE complex (in prokaryotes, uvrAB complex). The following steps of GGR-NER and TCR-NER are similar.

Genes:
* HMF8227_01204: Transcription-repair-coupling factor [K03723; EC 5.6.2.4]
* HMF8227_00267: UvrABC system protein [K03701]
* HMF8227_00947: UvrABC system protein [K03702]
* HMF8227_01251: UvrABC system protein [K03703]
* uvrD (HMF8227_02918): DNA helicase [K03657; EC 5.6.2.4]
* dpo1 (HMF8227_00014): DNA-directed DNA polymerase [K02335; EC 2.7.7.7]
* ligA (HMF8227_01742): DNA ligase (NAD(+)) [K01972; EC 6.5.1.2]
